A KEGG organism pathway
Organism: Aureococcus anophagefferens (Eukaryotes > Protists > Stramenopiles > Pelagophytes)
Projected from a reference pathway through KEGG orthologs, so not all of it need apply to this organism.

## Reactions
  (6Z,9Z,12Z,15Z,18Z,21Z)-Tetracosahexaenoyl-CoA => (2E,6Z,9Z,12Z,15Z,18Z,21Z)-Tetracosaheptaenoyl-CoA. (6Z,9Z,12Z,15Z,18Z,21Z)-Tetracosahexaenoyl-CoA + Oxygen <=> (2E,6Z,9Z,12Z,15Z,18Z,21Z)-Tetracosaheptaenoyl-CoA + Hydrogen peroxide (R07934, EC 1.3.3.6). Catalysed by acyl-CoA oxidase: AURANDRAFT_62072.
  (6Z,9Z,12Z,15Z,18Z)-Tetracosapentaenoyl-CoA => (2E,6Z,9Z,12Z,15Z,18Z)-Tetracosahexaenoyl-CoA. (6Z,9Z,12Z,15Z,18Z)-Tetracosapentaenoyl-CoA + Oxygen <=> (2E,6Z,9Z,12Z,15Z,18Z)-Tetracosahexaenoyl-CoA + Hydrogen peroxide (R07950, EC 1.3.3.6). Catalysed by acyl-CoA oxidase: AURANDRAFT_62072.
  Palmitoyl-CoA => 3-Oxostearoyl-CoA + CO2 + CoA. Malonyl-CoA + Palmitoyl-CoA <=> 3-Oxostearoyl-CoA + CoA + CO2 (R07758, EC 2.3.1.199). Catalysed by elongation of very long chain fatty acids protein 6: AURANDRAFT_13493, AURANDRAFT_31406.
  3-Oxostearoyl-CoA + NADPH + H+ => NADP+ + 3-Hydroxyoctadecanoyl-CoA. 3-Oxostearoyl-CoA + NADPH + H+ <=> 3-Hydroxyoctadecanoyl-CoA + NADP+ (R07759, EC 1.1.1.330). Catalysed by 17beta-estradiol 17-dehydrogenase / very-long-chain 3-oxoacyl-CoA reductase: AURANDRAFT_32512.
  3-Hydroxyoctadecanoyl-CoA => (2E)-Octadecenoyl-CoA. 3-Hydroxyoctadecanoyl-CoA <=> (2E)-Octadecenoyl-CoA + H2O (R07760, EC 4.2.1.134). Catalysed by very-long-chain (3R)-3-hydroxyacyl-CoA dehydratase: AURANDRAFT_29797.
  Stearoyl-CoA => Oleoyl-CoA. Stearoyl-CoA + 2 Ferrocytochrome b5 + Oxygen + 2 H+ <=> Oleoyl-CoA + 2 Ferricytochrome b5 + 2 H2O (R02222, EC 1.14.19.1). Catalysed by stearoyl-CoA desaturase (Delta-9 desaturase): AURANDRAFT_33153.
  Palmitoyl-CoA => Palmitoleoyl-CoA. Palmitoyl-CoA + 2 Ferrocytochrome b5 + Oxygen + 2 H+ <=> Palmitoleoyl-CoA + 2 Ferricytochrome b5 + 2 H2O (R12173, EC 1.14.19.1). Catalysed by stearoyl-CoA desaturase (Delta-9 desaturase): AURANDRAFT_33153.

Name of this pathway: Biosynthesis of unsaturated fatty acids - Aureococcus anophagefferens
KEGG pathway aaf01040
Class: Metabolism > Lipid metabolism
